Organism: Arabidopsis lyrata

Inferred computationally, by protein orthology, from the curated rice pathway; names of forms and residue numbers follow that pathway's proteins.

Steps:

Step 1: Arginine decarboxylase
L-Arg => CO2 + AGM
Takes place in: cytosol
Catalyst: Homologues of pyridoxal-dependent decarboxylase protein (LOC_OS06G04070.1), arginine decarboxylase activity (EC 4.1.1.19)
Where:
  L-Arg = L-argininium(1+)
  AGM = agmatinium(2+)
  Homologues of pyridoxal-dependent decarboxylase protein (LOC_OS06G04070.1) = any of LOC9303179, LOC9322300
Leads on, in another pathway, to: Agmatine deiminase

Participating genes (2): LOC9303179, LOC9322300

Pathway: Putrescine biosynthesis I
Plant Reactome R-ALY-1119447; GO: obsolete putrescine biosynthetic process from arginine (GO:0033388)

Parent pathway: Amine and polyamine biosynthesis